Tricarboxylic acid cycle in Orycteropus afer afer

Class: Carbohydrate metabolism. Proteins placed by automatic annotation (unreviewed entries).

Sub-pathway: isocitrate from oxaloacetate
Step 1 of 2: citrate synthase (unknown stereospecificity) (EC 2.3.3.16); citrate (Si)-synthase (EC 2.3.3.1). Genes: CS (A0A8B7B0J9)
  oxaloacetate + acetyl-CoA + H2O = citrate + CoA + H(+) [RHEA:16845]

Sub-pathway: succinyl-CoA from 2-oxoglutarate (dehydrogenase route)
Step 1 of 1: dihydrolipoyllysine-residue succinyltransferase (EC 2.3.1.61). Genes: DLST (A0A8B6ZV14)
  N(6)-[(R)-dihydrolipoyl]-L-lysyl-[protein] + succinyl-CoA = N(6)-[(R)-S(8)-succinyldihydrolipoyl]-L-lysyl-[protein] + CoA [RHEA:15213]

Sub-pathway: succinate from succinyl-CoA (ligase route)
Step 1 of 1: succinate--CoA ligase (ADP-forming) (EC 6.2.1.5). Genes: SUCLA2 (A0A8B7A9A6)
  succinate + ATP + CoA = succinyl-CoA + ADP + phosphate [RHEA:17661]
Step 1 of 1: succinate--CoA ligase (ADP-forming) (EC 6.2.1.5); succinate--CoA ligase (GDP-forming) (EC 6.2.1.4). Genes: SUCLG1 (A0A8B7AGE5), LOC103210572 (A0A8B7B3C2)
  succinate + ATP + CoA = succinyl-CoA + ADP + phosphate [RHEA:17661]
  GTP + succinate + CoA = succinyl-CoA + GDP + phosphate [RHEA:22120]
Step 1 of 1: succinate--CoA ligase (GDP-forming) (EC 6.2.1.4). Genes: SUCLG2 (A0A8B7A8F0)
  GTP + succinate + CoA = succinyl-CoA + GDP + phosphate [RHEA:22120]

Sub-pathway: fumarate from succinate (eukaryal route)
Step 1 of 1: succinate dehydrogenase (EC 1.3.5.1). Genes: SDHB (A0A8B6ZIE6)
  a quinone + succinate = fumarate + a quinol [RHEA:40523]
  (S)-malate + a quinone = enol-oxaloacetate + a quinol [RHEA:79831]
  (R)-malate + a quinone = enol-oxaloacetate + a quinol [RHEA:79827]

Sub-pathway: (S)-malate from fumarate
Step 1 of 1: fumarate hydratase (EC 4.2.1.2). Genes: FH (A0A8B7A0L1)
  (S)-malate = fumarate + H2O [RHEA:12460]
